Organism: Phytopseudomonas argentinensis. Proteins placed by automatic annotation (unreviewed entries).

Sub-pathway: 2-oxobutanoate from L-threonine
Step 1 of 1: threonine ammonia-lyase (EC 4.3.1.19). Genes: ilvA (SAMN05216602_3199, A0A1I3M2T4)
  L-threonine = 2-oxobutanoate + NH4(+) [RHEA:22108]

Sub-pathway: L-isoleucine from 2-oxobutanoate
Step 1 of 4: acetolactate synthase (EC 2.2.1.6). Genes: SAMN05216602_4372 (A0A1I3PQG4), SAMN05216602_4371 (A0A1I3PRE1)
  2 pyruvate + H(+) = (2S)-2-acetolactate + CO2 [RHEA:25249]
Step 2 of 4: ketol-acid reductoisomerase (NADP(+)) (EC 1.1.1.86); ketol-acid reductoisomerase [NAD(P)(+)] (EC 1.1.1.383). Genes: ilvC (SAMN05216602_4369, A0A1I3PP24)
  (2R)-2,3-dihydroxy-3-methylbutanoate + NADP(+) = (2S)-2-acetolactate + NADPH + H(+) [RHEA:22068]
  (2R,3R)-2,3-dihydroxy-3-methylpentanoate + NADP(+) = (S)-2-ethyl-2-hydroxy-3-oxobutanoate + NADPH + H(+) [RHEA:13493]
Step 3 of 4: dihydroxy-acid dehydratase (EC 4.2.1.9). Genes: ilvD (SAMN05216602_3543, A0A1I3MLE2)
  (2R)-2,3-dihydroxy-3-methylbutanoate = 3-methyl-2-oxobutanoate + H2O [RHEA:24809]
  (2R,3R)-2,3-dihydroxy-3-methylpentanoate = (S)-3-methyl-2-oxopentanoate + H2O [RHEA:27694]
Step 4 of 4: branched-chain-amino-acid transaminase (EC 2.6.1.42). Genes: SAMN05216602_2310 (A0A1I3K6J7)
  L-valine + 2-oxoglutarate = 3-methyl-2-oxobutanoate + L-glutamate [RHEA:24813]
  L-leucine + 2-oxoglutarate = 4-methyl-2-oxopentanoate + L-glutamate [RHEA:18321]
  L-isoleucine + 2-oxoglutarate = (S)-3-methyl-2-oxopentanoate + L-glutamate [RHEA:24801]

Pathway: L-isoleucine biosynthesis (amino-acid biosynthesis) in Phytopseudomonas argentinensis.
